Hexose metabolism in Tunturiibacter empetritectus

Class: Carbohydrate metabolism. Proteins placed by automatic annotation (unreviewed entries).

Member: aldose 1-epimerase (EC 5.1.3.3). Genes: HDF08_000489 (A0A852VFS1)
  alpha-D-glucose = beta-D-glucose [RHEA:10264]
